7,8-dihydroneopterin triphosphate biosynthesis in Sphingomonas glacialis

Class: Cofactor biosynthesis. Proteins placed by automatic annotation (unreviewed entries).

Sub-pathway: 7,8-dihydroneopterin triphosphate from GTP
Step 1 of 1: GTP cyclohydrolase I (EC 3.5.4.16). Genes: folE (EAH76_06780, A0A502FY23)
  GTP + H2O = 7,8-dihydroneopterin 3'-triphosphate + formate + H(+) [RHEA:17473]
